A KEGG organism pathway
Organism: 'Nostoc azollae' 0708 (Prokaryotes > Bacteria > Cyanobacteriota > Trichormus)
The steps and any description are KEGG's general ones. This genome's genes are matched to them by orthology.
Only part of this genome's gene assignments is listed here.

## Reactions
- di-trans,poly-cis-Undecaprenyl diphosphate => di-trans,poly-cis-Undecaprenyl phosphate. di-trans,poly-cis-Undecaprenyl diphosphate + H2O <=> di-trans,poly-cis-Undecaprenyl phosphate + Orthophosphate (R05627, EC 3.6.1.27). Catalysed by undecaprenyl-diphosphatase: Aazo_0458.
- UDP-N-acetyl-D-glucosamine + di-trans,poly-cis-Undecaprenyl phosphate => N-Acetyl-alpha-D-glucosaminyl-diphospho-ditrans,octacis-undecaprenol. UDP-N-acetyl-D-glucosamine + di-trans,poly-cis-Undecaprenyl phosphate <=> N-Acetyl-alpha-D-glucosaminyl-diphospho-ditrans,octacis-undecaprenol + UMP (R12859, EC 2.7.8.33). Catalysed by UDP-GlcNAc:undecaprenyl-phosphate/decaprenyl-phosphate GlcNAc-1-phosphate transferase: Aazo_3206, Aazo_4899.
- N-Acetyl-alpha-D-glucosaminyl-diphospho-ditrans,octacis-undecaprenol + UDP-N-acetyl-D-mannosamine => N-Acetyl-beta-D-mannosaminyl-(1->4)-N-acetyl-alpha-D-glucosaminyl-diphospho-ditrans,octacis-undecaprenol. UDP-N-acetyl-D-mannosamine + N-Acetyl-alpha-D-glucosaminyl-diphospho-ditrans,octacis-undecaprenol <=> N-Acetyl-beta-D-mannosaminyl-(1->4)-N-acetyl-alpha-D-glucosaminyl-diphospho-ditrans,octacis-undecaprenol + UDP (R06129, EC 2.4.1.187). Catalysed by N-acetylglucosaminyldiphosphoundecaprenol N-acetyl-beta-D-mannosaminyltransferase: Aazo_1204.

## Other genes on the map
- Aazo_3223: cell envelope-related transcriptional attenuator [K01005; EC 2.7.8.-]

This pathway is Teichoic acid biosynthesis - 'Nostoc azollae' 0708.
KEGG pathway naz00552
Class: Metabolism > Glycan biosynthesis and metabolism

Teichoic acids (TAs) are a class of cell surface glycopolymers found in the cell wall of Gram-positive bacteria. They are anionic polymers consisting of glycerol phosphate (GroP) or ribitol phosphate (RboP) repeat units linked by phosphodiester bonds. There are two types of teichoic acids: wall teichoic acid (WTA), which is attached to peptidoglycan by a disaccharide linkage unit, and lipoteichoic acid (LTA), which is attached to the plasma membrane by the Glc-DAG anchor. The repat units of both WTA and LTA may further be modified by glycosyl residues and/or D-alanine esters, generating structural variations.
